# Oxidative phosphorylation - Xiphias gladius (swordfish)
KEGG pathway xgl00190
Organism: Xiphias gladius (swordfish) (Eukaryotes > Animals > Fishes > other Teleostei)
The steps and any description are KEGG's general ones. This genome's genes are matched to them by orthology.
Class: Metabolism > Energy metabolism

Reactions
Succinate + Quinone => Fumarate + Hydroquinone. Quinone + Succinate <=> Hydroquinone + Fumarate (R02164, EC 1.3.5.1). Catalysed by succinate dehydrogenase (ubiquinone) flavoprotein subunit: sdha (120784227); succinate dehydrogenase (ubiquinone) iron-sulfur subunit: 120803682, sdhb (120806963); succinate dehydrogenase (ubiquinone) cytochrome b560 subunit: sdhc (120799090); succinate dehydrogenase (ubiquinone) membrane anchor subunit: sdhdb (120791639).
Ubiquinone + NADH + H+ => Ubiquinol + NAD+. Ubiquinone + NADH + H+ + 4 H+ <=> Ubiquinol + NAD+ + 4 H+ (R11945, EC 7.1.1.2). Catalysed by NADH-ubiquinone oxidoreductase chain 1: ND1 (7871594); NADH-ubiquinone oxidoreductase chain 2: ND2 (7871600); NADH-ubiquinone oxidoreductase chain 3: ND3 (7871599); NADH-ubiquinone oxidoreductase chain 4: ND4 (7871604); NADH-ubiquinone oxidoreductase chain 4L: ND4L (7871602); NADH-ubiquinone oxidoreductase chain 5: ND5 (7871603); NADH-ubiquinone oxidoreductase chain 6: ND6 (7871605); NADH dehydrogenase (ubiquinone) Fe-S protein 1: 120801263; NADH dehydrogenase (ubiquinone) Fe-S protein 2: ndufs2 (120797390); NADH dehydrogenase (ubiquinone) Fe-S protein 3: ndufs3 (120794877); NADH dehydrogenase (ubiquinone) Fe-S protein 7: ndufs7 (120791294); NADH dehydrogenase (ubiquinone) Fe-S protein 8: ndufs8b (120785323), ndufs8a (120800016); NADH dehydrogenase (ubiquinone) flavoprotein 1: 120784423, ndufv1 (120785951); NADH dehydrogenase (ubiquinone) flavoprotein 2: ndufv2 (120799485).
Ubiquinone + Succinate <=> Ubiquinol + Fumarate (R13223, EC 1.3.5.1). Catalysed by succinate dehydrogenase (ubiquinone) flavoprotein subunit: sdha; succinate dehydrogenase (ubiquinone) iron-sulfur subunit: 120803682, sdhb.

Other genes on the map
CYTB (7871606): ubiquinol-cytochrome c reductase cytochrome b subunit [K00412]
cyc1 (120783285): ubiquinol-cytochrome c reductase cytochrome c1 subunit [K00413]
uqcrc1 (120783421): ubiquinol-cytochrome c reductase core subunit 1 [K00414]
uqcrb (120785893): ubiquinol-cytochrome c reductase subunit 7 [K00417]
uqcrq (120785273): ubiquinol-cytochrome c reductase subunit 8 [K00418]
uqcr10 (120806855): ubiquinol-cytochrome c reductase subunit 9 [K00419]
ppa1a (120794453): inorganic pyrophosphatase [K01507; EC 3.6.1.1]
ppa1b (120796019): inorganic pyrophosphatase [K01507; EC 3.6.1.1]
ppa2 (120799593): inorganic pyrophosphatase [K01507; EC 3.6.1.1]
120784338: H+/K+-exchanging ATPase subunit alpha [K01542; EC 7.2.2.19]
120795460: H+/K+-exchanging ATPase subunit beta [K01543; EC 7.2.2.19]
ATP8 (7871598): F-type H+-transporting ATPase subunit 8 [K02125]
ATP6 (7871596): F-type H+-transporting ATPase subunit a [K02126]
atp5pb (120804084): F-type H+-transporting ATPase subunit b [K02127]
atp5mc1 (120788309): F-type H+-transporting ATPase subunit c [K02128]
120794615: F-type H+-transporting ATPase subunit c [K02128]
120800054: F-type H+-transporting ATPase subunit c [K02128]
atp5mc3a (120801936): F-type H+-transporting ATPase subunit c [K02128]
120806483: F-type H+-transporting ATPase subunit e [K02129]
atp5mf (120788106): F-type H+-transporting ATPase subunit f [K02130]
atp5pf (120798165): F-type H+-transporting ATPase subunit 6 [K02131]
120805755: F-type H+-transporting ATPase subunit alpha [K02132]
atp5f1a (120806771): F-type H+-transporting ATPase subunit alpha [K02132]
atp5f1b (120798002): F-type H+-transporting ATPase subunit beta [K02133; EC 7.1.2.2]
120801286: F-type H+-transporting ATPase subunit beta [K02133; EC 7.1.2.2]
atp5f1d (120790830): F-type H+-transporting ATPase subunit delta [K02134]
atp5f1e (120803922): F-type H+-transporting ATPase subunit epsilon [K02135]
atp5f1c (120797043): F-type H+-transporting ATPase subunit gamma [K02136]
atp5po (120785265): F-type H+-transporting ATPase subunit O [K02137]
atp5pd (120786895): F-type H+-transporting ATPase subunit d [K02138]
120799727: F-type H+-transporting ATPase subunit d [K02138]
120798442: F-type H+-transporting ATPase subunit g [K02140]
atp5mg (120802445): F-type H+-transporting ATPase subunit g [K02140]
atp6v1h (120799312): V-type H+-transporting ATPase subunit H [K02144]
atp6v1ab (120789658): V-type H+-transporting ATPase subunit A [K02145; EC 7.1.2.2]
120803034: V-type H+-transporting ATPase subunit A [K02145; EC 7.1.2.2]
atp6v1b2a (120796622): V-type proton ATPase subunit B, kidney isoform isoform X1 [K02147]
atp6v1b2b (120806260): V-type proton ATPase subunit B, brain isoform isoform X1 [K02147]
120784724: V-type H+-transporting ATPase subunit C [K02148]
atp6v1c1b (120785901): V-type H+-transporting ATPase subunit C [K02148]
atp6v1c2 (120795432): V-type H+-transporting ATPase subunit C [K02148]
atp6v1d (120789440): V-type H+-transporting ATPase subunit D [K02149]
atp6v1e1a (120793047): V-type H+-transporting ATPase subunit E [K02150]
atp6v1e1b (120803307): V-type H+-transporting ATPase subunit E [K02150]
atp6v1f (120796838): V-type H+-transporting ATPase subunit F [K02151]
atp6v1g1 (120806153): V-type H+-transporting ATPase subunit G [K02152]
atp6v0e1 (120784938): V-type H+-transporting ATPase subunit e [K02153]
atp6v0e2 (120800424): V-type H+-transporting ATPase subunit e [K02153]
atp6v0a1a (120783298): V-type proton ATPase 116 kDa subunit a isoform X1 [K02154]
tcirg1b (120784994): T cell immune regulator 1, ATPase H+ transporting V0 subunit a3b [K02154]
atp6v0a1b (120794266): V-type proton ATPase 116 kDa subunit a [K02154]
atp6v0a2b (120805242): V-type proton ATPase 116 kDa subunit a [K02154]
atp6v0a2a (120806612): V-type proton ATPase 116 kDa subunit a2 isoform X1 [K02154]
atp6v0ca (120788344): V-type H+-transporting ATPase 16kDa proteolipid subunit [K02155]
atp6v0cb (120794065): V-type H+-transporting ATPase 16kDa proteolipid subunit [K02155]
COX1 (7871601): cytochrome c oxidase subunit 1 [K02256; EC 7.1.1.9]
cox10 (120794769): heme o synthase [K02257; EC 2.5.1.141]
cox11 (120794755): cytochrome c oxidase assembly protein subunit 11 [K02258]
cox15 (120796494): heme a synthase [K02259; EC 1.17.99.9]
120801575: cytochrome c oxidase assembly protein subunit 17 [K02260]
COX2 (7871597): cytochrome c oxidase subunit 2 [K02261]
COX3 (7871595): cytochrome c oxidase subunit 3 [K02262]
120806508: cytochrome c oxidase subunit 5B, mitochondrial-like [K02265]
120806844: cytochrome c oxidase subunit 5B, mitochondrial-like [K02265]
120784136: cytochrome c oxidase subunit 6B1 [K02267]
120783491: cytochrome c oxidase subunit 6c [K02268]
120802131: cytochrome c oxidase subunit 7b [K02271]
120804834: cytochrome c oxidase subunit 7c [K02272]
si:dkey-85n7.8 (120789255): cytochrome c oxidase subunit 8 [K02273]
120792699: cytochrome c oxidase subunit 8 [K02273]
120794985: cytochrome c oxidase subunit 8 [K02273]
atp6v0b (120799384): V-type H+-transporting ATPase 21kDa proteolipid subunit [K03661]
atp6ap1b (120803472): V-type H+-transporting ATPase S1 subunit [K03662]
atp6ap1a (120804348): V-type H+-transporting ATPase S1 subunit [K03662]
ndufs4 (120804818): NADH dehydrogenase (ubiquinone) Fe-S protein 4 [K03937]
ndufs5 (120786009): NADH dehydrogenase (ubiquinone) Fe-S protein 5 [K03938]
ndufs6 (120785940): NADH dehydrogenase (ubiquinone) Fe-S protein 6 [K03939]
ndufv3 (120802021): NADH dehydrogenase (ubiquinone) flavoprotein 3 [K03944]
ndufa1 (120785380): NADH dehydrogenase (ubiquinone) 1 alpha subcomplex subunit 1 [K03945]
ndufa2 (120802198): NADH dehydrogenase (ubiquinone) 1 alpha subcomplex subunit 2 [K03946]
ndufa3 (120784398): NADH dehydrogenase (ubiquinone) 1 alpha subcomplex subunit 3 [K03947]
120783257: NADH dehydrogenase (ubiquinone) 1 alpha subcomplex subunit 4 [K03948]
coxfa4a (120788493): NADH dehydrogenase (ubiquinone) 1 alpha subcomplex subunit 4 [K03948]
120794428: NADH dehydrogenase (ubiquinone) 1 alpha subcomplex subunit 4 [K03948]
ndufa4l2a (120803435): NADH dehydrogenase (ubiquinone) 1 alpha subcomplex subunit 4 [K03948]
ndufa5 (120803043): NADH dehydrogenase (ubiquinone) 1 alpha subcomplex subunit 5 [K03949]
ndufa6 (120787407): NADH dehydrogenase (ubiquinone) 1 alpha subcomplex subunit 6 [K03950]
ndufa7 (120790975): NADH dehydrogenase (ubiquinone) 1 alpha subcomplex subunit 7 [K03951]
ndufa8 (120806387): NADH dehydrogenase (ubiquinone) 1 alpha subcomplex subunit 8 [K03952]
ndufa9a (120793030): NADH dehydrogenase (ubiquinone) 1 alpha subcomplex subunit 9 [K03953]
ndufa10 (120802010): NADH dehydrogenase (ubiquinone) 1 alpha subcomplex subunit 10 [K03954]
ndufab1b (120805436): NADH dehydrogenase (ubiquinone) 1 alpha/beta subcomplex 1, acyl-carrier protein [K03955]
ndufa11 (120791376): NADH dehydrogenase (ubiquinone) 1 alpha subcomplex subunit 11 [K03956]
120788911: NADH dehydrogenase (ubiquinone) 1 beta subcomplex subunit 1 [K03957]
ndufb2 (120799891): NADH dehydrogenase (ubiquinone) 1 beta subcomplex subunit 2 [K03958]
ndufb3 (120798835): NADH dehydrogenase (ubiquinone) 1 beta subcomplex subunit 3 [K03959]
ndufb4 (120789761): NADH dehydrogenase (ubiquinone) 1 beta subcomplex subunit 4 [K03960]
ndufb5 (120790428): NADH dehydrogenase (ubiquinone) 1 beta subcomplex subunit 5 [K03961]
ndufb6 (120800343): NADH dehydrogenase (ubiquinone) 1 beta subcomplex subunit 6 [K03962]
ndufb7 (120800508): NADH dehydrogenase (ubiquinone) 1 beta subcomplex subunit 7 [K03963]
ndufb8 (120793972): NADH dehydrogenase (ubiquinone) 1 beta subcomplex subunit 8 [K03964]
ndufb9 (120786584): NADH dehydrogenase (ubiquinone) 1 beta subcomplex subunit 9 [K03965]
ndufb10 (120783651): NADH dehydrogenase (ubiquinone) 1 beta subcomplex subunit 10 [K03966]
ndufc1 (120785399): NADH dehydrogenase (ubiquinone) 1 subunit C1 [K03967]
ndufc2 (120791706): NADH dehydrogenase (ubiquinone) 1 subunit C2 [K03968]
120785943: cytochrome c [K08738]
120796795: cytochrome c [K08738]
120801507: cytochrome c [K08738]
ndufb11 (120803454): NADH dehydrogenase (ubiquinone) 1 beta subcomplex subunit 11 [K11351]
ndufa12 (120801676): NADH dehydrogenase (ubiquinone) 1 alpha subcomplex subunit 12 [K11352]
ndufa13 (120798479): NADH dehydrogenase (ubiquinone) 1 alpha subcomplex subunit 13 [K11353]
120794100: phospholysine phosphohistidine inorganic pyrophosphate phosphatase [K11725; EC 3.6.1.1, 3.1.3.-]

Modules complete in this genome
NADH:ubiquinone oxidoreductase, mitochondria (M00142)
NADH dehydrogenase (ubiquinone) Fe-S protein/flavoprotein complex, mitochondria (M00143)
NADH dehydrogenase (ubiquinone) 1 alpha subcomplex (M00146)
NADH dehydrogenase (ubiquinone) 1 beta subcomplex (M00147)
Succinate dehydrogenase (ubiquinone) (M00148)
Cytochrome bc1 complex respiratory unit (M00151)
F-type ATPase, eukaryotes (M00158)
V-type ATPase, eukaryotes (M00160)
